A KEGG organism pathway
Organism: Podarcis raffonei (Aeolian wall lizard) (Eukaryotes > Animals > Reptiles > Squamata)
Derived from the reference map by orthology, which does not show that the pathway is active here.

Reaction sequence 1:
1) L-Ornithine <=> L-Glutamate 5-semialdehyde. L-Ornithine + 2-Oxoglutarate <=> L-Glutamate 5-semialdehyde + L-Glutamate (R00667, EC 2.6.1.13). Catalysed by ornithine--oxo-acid transaminase: OAT (128414145).
2) L-Glutamate 5-semialdehyde <=> (S)-1-Pyrroline-5-carboxylate. L-Glutamate 5-semialdehyde <=> (S)-1-Pyrroline-5-carboxylate + H2O (R03314). Non-enzymatic.
3) (S)-1-Pyrroline-5-carboxylate <=> L-Proline. L-Proline + NAD+ <=> (S)-1-Pyrroline-5-carboxylate + NADH + H+ (R01248, EC 1.5.1.2). Catalysed by pyrroline-5-carboxylate reductase: PYCR1 (128407396), PYCR3 (128417006). Alternatively: L-Proline + NADP+ <=> (S)-1-Pyrroline-5-carboxylate + NADPH + H+ (R01251, EC 1.5.1.2). Catalysed by pyrroline-5-carboxylate reductase: PYCR1, PYCR3.
4) L-Proline => (S)-1-Pyrroline-5-carboxylate. L-Proline + Quinone <=> (S)-1-Pyrroline-5-carboxylate + Hydroquinone (R01253, EC 1.5.5.2). Catalysed by proline dehydrogenase: PRODH (128403336).

Reaction sequence 2:
1) L-Arginine <=> Guanidinoacetate. L-Arginine + Glycine <=> L-Ornithine + Guanidinoacetate (R00565, EC 2.1.4.1). Catalysed by glycine amidinotransferase: GATM (128401733).
2) Guanidinoacetate => Creatine. S-Adenosyl-L-methionine + Guanidinoacetate <=> S-Adenosyl-L-homocysteine + Creatine (R01883, EC 2.1.1.2). Catalysed by guanidinoacetate N-methyltransferase: GAMT (128405766).
3) Creatine => Phosphocreatine. ATP + Creatine <=> ADP + Phosphocreatine (R01881, EC 2.7.3.2). Catalysed by creatine kinase: CKMT1A (128401669), CKB (128402467), CKMT2 (128423739); creatine kinase M-type: CKM (128420219).
4) Phosphocreatine => Creatinine. Phosphocreatine <=> Creatinine + Orthophosphate (R07420). Non-enzymatic.

Reaction sequence 3:
1) L-Glutamate => L-Glutamyl 5-phosphate. ATP + L-Glutamate <=> ADP + L-Glutamyl 5-phosphate (R00239, EC 2.7.2.11). Catalysed by delta-1-pyrroline-5-carboxylate synthetase: ALDH18A1 (128414379).
2) L-Glutamyl 5-phosphate => L-Glutamate 5-semialdehyde. L-Glutamate 5-semialdehyde + Orthophosphate + NADP+ <=> L-Glutamyl 5-phosphate + NADPH + H+ (R03313, EC 1.2.1.41). Catalysed by delta-1-pyrroline-5-carboxylate synthetase: ALDH18A1.
3) L-Glutamate 5-semialdehyde <=> (S)-1-Pyrroline-5-carboxylate. L-Glutamate 5-semialdehyde <=> (S)-1-Pyrroline-5-carboxylate + H2O (R03314). Non-enzymatic.
4) (S)-1-Pyrroline-5-carboxylate <=> L-Proline. Reaction R01251 (PYCR1, PYCR3), as in step 3 of reaction sequence 1.

Reaction sequence 4:
1) L-Arginine => L-Ornithine. L-Arginine + H2O <=> L-Ornithine + Urea (R00551, EC 3.5.3.1). Catalysed by arginase: ARG2 (128412438).
2) L-Ornithine => Putrescine. L-Ornithine <=> Putrescine + CO2 (R00670, EC 4.1.1.17). Catalysed by ornithine decarboxylase: ODC1 (128410167).

Reaction sequence 5 (genes listed for only part of it):
1) L-Arginine => Agmatine. L-Arginine <=> Agmatine + CO2 (R00566, EC 4.1.1.19). Catalysed by arginine decarboxylase: AZIN2 (128418900).
2) Agmatine => Putrescine. Reaction R01157. No gene is listed for this step.
3) New starting compound: S-Adenosyl-L-methionine => S-Adenosylmethioninamine. S-Adenosyl-L-methionine + H+ <=> S-Adenosylmethioninamine + CO2 (R00178, EC 4.1.1.50). Catalysed by S-adenosylmethionine decarboxylase: AMD1 (128410439).
4) S-Adenosylmethioninamine + Putrescine => Spermidine. S-Adenosylmethioninamine + Putrescine <=> 5'-Methylthioadenosine + Spermidine (R01920, EC 2.5.1.16). Catalysed by spermidine synthase: SRM (128419804).

Reaction sequence 6 (genes listed for only part of it):
1) Putrescine => N-Acetylputrescine. Reaction R01156. No gene is listed for this step.
2) N-Acetylputrescine => N4-Acetylaminobutanal. N-Acetylputrescine + H2O + Oxygen <=> N4-Acetylaminobutanal + Ammonia + Hydrogen peroxide (R04025, EC 1.4.3.4). Catalysed by monoamine oxidase: 128413076, MAOB (128413077).
3) N4-Acetylaminobutanal => 4-Acetamidobutanoate. N4-Acetylaminobutanal + NAD+ + H2O <=> 4-Acetamidobutanoate + NADH + H+ (R05050, EC 1.2.1.3). Catalysed by aldehyde dehydrogenase (NAD+): ALDH16A1 (128400993), 128403188, ALDH2 (128419926); aldehyde dehydrogenase family 9 member A1: ALDH9A1 (128415159); aldehyde dehydrogenase family 7 member A1: ALDH7A1 (128423011).
4) 4-Acetamidobutanoate => 4-Aminobutanoate. Reaction R01987. No gene is listed for this step.

Further reactions:
* L-Glutamate 5-semialdehyde => L-Glutamate. L-Glutamate 5-semialdehyde + NADP+ + H2O <=> L-Glutamate + NADPH + H+ (R13148, EC 1.2.1.88). Catalysed by 1-pyrroline-5-carboxylate dehydrogenase: ALDH4A1 (128419832).
* L-Arginine => N(omega)-Hydroxyarginine. L-Arginine + Oxygen + NADPH + H+ <=> N(omega)-Hydroxyarginine + NADP+ + H2O (R00558, EC 1.14.13.39). Catalysed by nitric-oxide synthase, brain: NOS1 (128404348); nitric-oxide synthase, inducible: NOS2 (128402843); nitric-oxide synthase, endothelial: NOS3 (128423990).
* N(omega)-Hydroxyarginine => Nitric oxide. NADPH + 2 N(omega)-Hydroxyarginine + 2 Oxygen + H+ <=> NADP+ + 2 Nitric oxide + 2 L-Citrulline + 2 H2O (R00111, EC 1.14.13.39). Catalysed by nitric-oxide synthase, brain: NOS1; nitric-oxide synthase, inducible: NOS2; nitric-oxide synthase, endothelial: NOS3.
* 4-Guanidinobutanoate <=> 4-Aminobutanoate. 4-Guanidinobutanoate + H2O <=> 4-Aminobutanoate + Urea (R01990, EC 3.5.3.7). Catalysed by taurocyamine/4-guanidinobutanoate/3-guanidinopropanoate hydrolase: AGMAT (128419611).
* 4-Aminobutanoate => 4-Guanidinobutanoate. L-Arginine + 4-Aminobutanoate <=> L-Ornithine + 4-Guanidinobutanoate (R01989, EC 2.1.4.1). Catalysed by glycine amidinotransferase: GATM.
* 4-Aminobutanoate <=> Homocarnosine. ATP + L-Histidine + 4-Aminobutanoate <=> ADP + Orthophosphate + Homocarnosine (R01991, EC 6.3.2.11). Catalysed by carnosine synthase: CARNS1 (128419314).
* 4-Aminobutanoate => Homocarnosine. Homocarnosine + H2O <=> 4-Aminobutanoate + L-Histidine (R01992, EC 3.4.13.18, 3.4.13.20). Catalysed by beta-Ala-His dipeptidase: 128417668; cytosolic nonspecific dipeptidase: CNDP2 (128417667), 128417670.
* Putrescine => 4-Aminobutyraldehyde. Putrescine + Oxygen + H2O <=> 4-Aminobutyraldehyde + Ammonia + Hydrogen peroxide (R01151, EC 1.4.3.22). Catalysed by diamine oxidase: 128424003.
* 4-Aminobutyraldehyde => 4-Aminobutanoate. 4-Aminobutyraldehyde + NADP+ + H2O <=> 4-Aminobutanoate + NADPH + H+ (R01986, EC 1.2.1.3). Catalysed by aldehyde dehydrogenase (NAD+): ALDH16A1, 128403188, ALDH2; aldehyde dehydrogenase family 9 member A1: ALDH9A1; aldehyde dehydrogenase family 7 member A1: ALDH7A1.
* 4-Aminobutyraldehyde => 4-Aminobutanoate. 4-Aminobutyraldehyde + NAD+ + H2O <=> 4-Aminobutanoate + NADH + H+ (R02549, EC 1.2.1.3). Catalysed by aldehyde dehydrogenase (NAD+): ALDH16A1, 128403188, ALDH2; aldehyde dehydrogenase family 9 member A1: ALDH9A1; aldehyde dehydrogenase family 7 member A1: ALDH7A1.
* S-Adenosylmethioninamine + Spermidine => Spermine. S-Adenosylmethioninamine + Spermidine <=> 5'-Methylthioadenosine + Spermine (R02869, EC 2.5.1.22). Catalysed by spermine synthase: SMS (128413144).
* Spermine => Spermidine. Spermine + Oxygen + H2O <=> Spermidine + 3-Aminopropanal + Hydrogen peroxide (R09076, EC 1.5.3.16). Catalysed by spermine oxidase: SMOX (128420505).
* L-Glutamate 5-semialdehyde => L-Glutamate. L-Glutamate 5-semialdehyde + NAD+ + H2O <=> L-Glutamate + NADH + H+ (R00245, EC 1.2.1.88). Catalysed by 1-pyrroline-5-carboxylate dehydrogenase: ALDH4A1.
* (S)-1-Pyrroline-5-carboxylate => L-Glutamate. (S)-1-Pyrroline-5-carboxylate + NAD+ + 2 H2O <=> L-Glutamate + NADH + H+ (R00707, EC 1.2.1.88). Catalysed by 1-pyrroline-5-carboxylate dehydrogenase: ALDH4A1.
* L-Proline => Hydroxyproline. L-Proline + 2-Oxoglutarate + Oxygen <=> Hydroxyproline + Succinate + CO2 (R01252, EC 1.14.11.2). Catalysed by prolyl 4-hydroxylase: P4HA2 (128407859), P4HA3 (128412219), P4HA1 (128413975).
* Hydroxyproline => L-1-Pyrroline-3-hydroxy-5-carboxylate. Hydroxyproline + Quinone <=> L-1-Pyrroline-3-hydroxy-5-carboxylate + Hydroquinone (R03295, EC 1.5.5.3). Catalysed by hydroxyproline dehydrogenase: PRODH2 (128401066).
* L-1-Pyrroline-3-hydroxy-5-carboxylate => Hydroxyproline. Hydroxyproline + NAD+ <=> L-1-Pyrroline-3-hydroxy-5-carboxylate + NADH + H+ (R03291, EC 1.5.1.2). Catalysed by pyrroline-5-carboxylate reductase: PYCR1, PYCR3.
* L-1-Pyrroline-3-hydroxy-5-carboxylate => Hydroxyproline. Hydroxyproline + NADP+ <=> L-1-Pyrroline-3-hydroxy-5-carboxylate + NADPH + H+ (R03293, EC 1.5.1.2). Catalysed by pyrroline-5-carboxylate reductase: PYCR1, PYCR3.
* L-4-Hydroxyglutamate semialdehyde => L-erythro-4-Hydroxyglutamate. L-erythro-4-Hydroxyglutamate + NADH + H+ <=> L-4-Hydroxyglutamate semialdehyde + NAD+ + H2O (R05051, EC 1.2.1.88). Catalysed by 1-pyrroline-5-carboxylate dehydrogenase: ALDH4A1.
* L-erythro-4-Hydroxyglutamate => (4R)-4-Hydroxy-2-oxoglutarate. L-erythro-4-Hydroxyglutamate + 2-Oxoglutarate <=> (4R)-4-Hydroxy-2-oxoglutarate + L-Glutamate (R05052, EC 2.6.1.1). Catalysed by aspartate aminotransferase, cytoplasmic: GOT1L1 (128402868), GOT1 (128414365); aspartate aminotransferase, mitochondrial: GOT2 (128419077).
* (4R)-4-Hydroxy-2-oxoglutarate => Glyoxylate + Pyruvate. (4R)-4-Hydroxy-2-oxoglutarate <=> Pyruvate + Glyoxylate (R00471, EC 4.1.3.16). Catalysed by 4-hydroxy-2-oxoglutarate aldolase: HOGA1 (128414342).
* L-1-Pyrroline-3-hydroxy-5-carboxylate => L-erythro-4-Hydroxyglutamate. L-1-Pyrroline-3-hydroxy-5-carboxylate + NAD+ + 2 H2O <=> L-erythro-4-Hydroxyglutamate + NADH + H+ (R04444, EC 1.2.1.88). Catalysed by 1-pyrroline-5-carboxylate dehydrogenase: ALDH4A1.
* L-1-Pyrroline-3-hydroxy-5-carboxylate => L-erythro-4-Hydroxyglutamate. L-1-Pyrroline-3-hydroxy-5-carboxylate + NADP+ + 2 H2O <=> L-erythro-4-Hydroxyglutamate + NADPH + H+ (R04445, EC 1.2.1.88). Catalysed by 1-pyrroline-5-carboxylate dehydrogenase: ALDH4A1.
* D-Proline => 1-Pyrroline-2-carboxylate. D-Proline + Oxygen <=> 1-Pyrroline-2-carboxylate + Hydrogen peroxide (R02894, EC 1.4.3.3). Catalysed by D-amino-acid oxidase: DAO (128399514).
* Peptide => L-Proline. Peptide + H2O <=> L-Proline + Peptide (R00135, EC 3.4.11.5). Catalysed by cytosol aminopeptidase: LAP3 (128420820).
* trans-3-Hydroxy-L-proline => 1-Pyrroline-2-carboxylate. trans-3-Hydroxy-L-proline <=> 1-Pyrroline-2-carboxylate + H2O (R04374, EC 4.2.1.77). Catalysed by trans-L-3-hydroxyproline dehydratase: L3HYPDH (128418660).

The pathway described above: Arginine and proline metabolism - Podarcis raffonei (Aeolian wall lizard)
KEGG pathway praf00330
Class: Metabolism > Amino acid metabolism

Modules complete in this genome:
* Polyamine biosynthesis, arginine => ornithine => putrescine (M00134)
* Creatine pathway (M00047)
* Proline biosynthesis, glutamate => proline (M00015)
* Proline degradation, proline => glutamate (M00970)
* Proline metabolism (M00972)
